Clusters of the STRING functional association network
Organism: Yarrowia lipolytica CLIB122
Each line gives the genes, then the name.

YALI0_F26345g, YALI0_F15939g, YALI0_E25960g, YALI0_E13101g, YALI0_D23287g, YALI0_B10934g -> SWI/SNF complex
SUS1, YALI0_F30921g, YALI0_F19030g, YALI0_F18568g, YALI0_F14443g, YALI0_F10219g, YALI0_F07953g, YALI0_F02057g, YALI0_E33891g, YALI0_E32109g, YALI0_E31823g, FPR3, YALI0_E26257g, YALI0_E26191g, YALI0_E23804g, CPR2, YALI0_E23133g, YALI0_E21417g, YALI0_E16775g, YALI0_E14080g, YALI0_E13882g, YALI0_E05093g, YALI0_E02024g, YALI0_D22979g, ERF2, YALI0_D11594g, YALI0_D07898g, YALI0_D05137g, YALI0_D04576g, YALI0_C24211g, YALI0_C18293g, YALI0_C14872g, YALI0_C14058g, YALI0_C11649g, YALI0_C09438g, YALI0_C05643g, YALI0_C02717g, YALI0_C02057g, YALI0_C01694g, YALI0_B19734g, YALI0_B18018g, ASA1, FPR2, YALI0_A18315g, YALI0_A17853g, YALI0_A14861g, YALI0_A14608g, YALI0_A14586g, YALI0_A11198g, GCN5 -> Mixed, incl. SAGA complex, and Fusaric acid resistance protein-like
SUS1, YALI0_F30921g, YALI0_F19030g, YALI0_F14443g, YALI0_F10219g, YALI0_F07953g, YALI0_F02057g, YALI0_E33891g, YALI0_E32109g, YALI0_E31823g, YALI0_E26257g, YALI0_E23804g, YALI0_E23133g, YALI0_E21417g, YALI0_E14080g, YALI0_E13882g, YALI0_E05093g, YALI0_D07898g, YALI0_D05137g, YALI0_D04576g, YALI0_C24211g, YALI0_C18293g, YALI0_C14872g, YALI0_C14058g, YALI0_C11649g, YALI0_C09438g, YALI0_C05643g, YALI0_C02717g, YALI0_C02057g, YALI0_C01694g, YALI0_A18315g, YALI0_A17853g, YALI0_A14861g, YALI0_A14608g, YALI0_A14586g, YALI0_A11198g, GCN5 -> Mixed, incl. SAGA complex, and Fusaric acid resistance protein-like
SUS1, YALI0_F19030g, YALI0_F14443g, YALI0_F10219g, YALI0_F07953g, YALI0_F02057g, YALI0_E33891g, YALI0_E32109g, YALI0_E31823g, YALI0_E23804g, YALI0_E23133g, YALI0_E21417g, YALI0_E14080g, YALI0_E13882g, YALI0_E05093g, YALI0_D07898g, YALI0_D04576g, YALI0_C24211g, YALI0_C18293g, YALI0_C14058g, YALI0_C11649g, YALI0_C09438g, YALI0_C05643g, YALI0_C02717g, YALI0_C02057g, YALI0_C01694g, YALI0_A18315g, YALI0_A17853g, YALI0_A14861g, YALI0_A14586g, YALI0_A11198g, GCN5 -> Mixed, incl. SAGA complex, and Aromatic acid exporter family member 2
SUS1, YALI0_F19030g, YALI0_F14443g, YALI0_F10219g, YALI0_F07953g, YALI0_F02057g, YALI0_E33891g, YALI0_E32109g, YALI0_E31823g, YALI0_E23804g, YALI0_E23133g, YALI0_E21417g, YALI0_E14080g, YALI0_E05093g, YALI0_D07898g, YALI0_D04576g, YALI0_C18293g, YALI0_C14058g, YALI0_C11649g, YALI0_C09438g, YALI0_C05643g, YALI0_C02717g, YALI0_C02057g, YALI0_A18315g, YALI0_A17853g, YALI0_A14586g, GCN5 -> SAGA complex, and Ubiquitin specific protease, conserved site
SUS1, YALI0_F14443g, YALI0_F07953g, YALI0_E32109g, YALI0_E31823g, YALI0_E23804g, YALI0_E23133g, YALI0_E21417g, YALI0_E14080g, YALI0_E05093g, YALI0_D07898g, YALI0_D04576g, YALI0_C14058g, YALI0_C11649g, YALI0_C09438g, YALI0_C05643g, YALI0_C02717g, YALI0_C02057g, YALI0_A18315g, YALI0_A17853g, YALI0_A14586g, GCN5 -> SAGA complex, and Dnt1/Tof2/Net1
SUS1, YALI0_F14443g, YALI0_E32109g, YALI0_E31823g, YALI0_E23804g, YALI0_E23133g, YALI0_E21417g, YALI0_E14080g, YALI0_E05093g, YALI0_C14058g, YALI0_C11649g, YALI0_C09438g, YALI0_C05643g, YALI0_C02057g, YALI0_A18315g, YALI0_A14586g, GCN5 -> SAGA complex
SUS1, YALI0_F14443g, YALI0_E32109g, YALI0_E31823g, YALI0_E23133g, YALI0_E21417g, YALI0_E14080g, YALI0_C14058g, YALI0_C09438g, YALI0_C02057g, YALI0_A14586g, GCN5 -> SAGA complex
YALI0_F14443g, YALI0_E23133g, YALI0_E21417g, YALI0_E14080g, YALI0_C02057g -> SAGA complex
YALI0_F18568g, FPR3, YALI0_E16775g, ERF2, YALI0_B18018g -> Nuclear Receptor transcription pathway, and FKBP-type peptidyl-prolyl cis-trans isomerase
YALI0_F31053g, YALI0_E34089g, YALI0_E16294g, YALI0_E13596g, DPB3 -> Negative cofactor 2 complex, and DNA-binding RFX-type winged-helix domain
YALI0_F06314g, YALI0_E02794g, YALI0_D19910g, YALI0_D14058g, YALI0_D11418g -> Proteasome alpha-type subunit, and Peptidase T1A, proteasome beta-subunit
YALI0_E26686g, YALI0_C22770g, YALI0_E25845g, YALI0_F27643g, YALI0_F30943g, YALI0_F29227g, YALI0_F23177g, YALI0_F21362g, YALI0_F20680g, YALI0_F19096g, YALI0_F17270g, YALI0_F13673g, YALI0_F13211g, YALI0_F02343g, STE20, YALI0_E23001g, YALI0_E18073g, YALI0_E12705g, YALI0_E11803g, YALI0_E09372g, YALI0_E07601g, YALI0_D27302g, YALI0_D23903g, YALI0_D22286g, YALI0_D20680g, YALI0_D18634g, YALI0_D13684g, YALI0_D12408g, YALI0_D10879g, YALI0_D08338g, YALI0_D06347g, YALI0_D01045g, YALI0_C22924g, YALI0_C18667g, YALI0_C15378g, YALI0_C14828g, YALI0_C13970g, YALI0_C13530g, YALI0_C04114g, YALI0_C02761g, YALI0_B22484g, YALI0_B20218g, YALI0_B19052g, YALI0_B18788g, YALI0_B16874g, YALI0_B15752g, YALI0_B13662g, YALI0_B10241g, YALI0_A20174g, YALI0_A10769g, YALI0_A07403g, YALI0_A02288g, YALI0_A02222g, YALI0_A00682g, AOX, YALI0_E09086g, YALI0_C06391g, YALI0_B07183g -> Mixed, incl. RHO GTPase cycle, and SH3 domain
YALI0_C22770g, YALI0_E25845g, YALI0_F27643g, YALI0_F29227g, YALI0_F20680g, YALI0_F17270g, YALI0_F13673g, YALI0_F13211g, STE20, YALI0_E23001g, YALI0_E07601g, YALI0_D18634g, YALI0_D13684g, YALI0_D12408g, YALI0_D10879g, YALI0_D01045g, YALI0_C18667g, YALI0_C14828g, YALI0_C02761g, YALI0_B20218g, YALI0_B19052g, YALI0_B15752g, YALI0_B13662g, YALI0_B10241g, YALI0_A10769g, YALI0_A07403g, YALI0_A02222g, YALI0_E09086g, YALI0_B07183g -> Mixed, incl. CDC42 GTPase cycle, and Rho (Ras homology) subfamily of Ras-like small GTPases
YALI0_C22770g, YALI0_E25845g, YALI0_F27643g, YALI0_F20680g, YALI0_F17270g, YALI0_F13673g, YALI0_F13211g, STE20, YALI0_E23001g, YALI0_E07601g, YALI0_D13684g, YALI0_D12408g, YALI0_D10879g, YALI0_D01045g, YALI0_C14828g, YALI0_B20218g, YALI0_B19052g, YALI0_B15752g, YALI0_B13662g, YALI0_B10241g, YALI0_A02222g -> CDC42 GTPase cycle, and Rho (Ras homology) subfamily of Ras-like small GTPases
YALI0_F17270g, YALI0_F13211g, YALI0_E23001g, YALI0_D13684g, YALI0_D10879g, YALI0_D01045g, YALI0_B20218g, YALI0_B13662g, YALI0_B10241g, YALI0_A02222g -> RHOF GTPase cycle, and Pleckstrin homology domain 5
YALI0_E23001g, YALI0_D10879g, YALI0_D01045g, YALI0_B20218g, YALI0_B10241g -> PI3K/AKT activation, and Pleckstrin homology domain 5
YALI0_C22770g, YALI0_F27643g, STE20, YALI0_C14828g, YALI0_B15752g -> CD28 dependent Vav1 pathway, and PB1 domain
YALI0_F29227g, YALI0_D18634g, YALI0_C18667g, YALI0_C02761g, YALI0_B07183g -> Mixed, incl. Sequestering of actin monomers, and GTPase activator complex
YALI0_E26686g, YALI0_F30943g, YALI0_F23177g, YALI0_F21362g, YALI0_F19096g, YALI0_F02343g, YALI0_E18073g, YALI0_E12705g, YALI0_E11803g, YALI0_E09372g, YALI0_D27302g, YALI0_D23903g, YALI0_D22286g, YALI0_D20680g, YALI0_D08338g, YALI0_D06347g, YALI0_C22924g, YALI0_C15378g, YALI0_C13970g, YALI0_C13530g, YALI0_C04114g, YALI0_B22484g, YALI0_B18788g, YALI0_B16874g, YALI0_A20174g, YALI0_A02288g, YALI0_A00682g, AOX, YALI0_C06391g -> Mixed, incl. G alpha (12/13) signalling events, and Small GTPase
YALI0_E26686g, YALI0_F21362g, YALI0_F19096g, YALI0_F02343g, YALI0_E18073g, YALI0_E11803g, YALI0_D27302g, YALI0_D08338g, YALI0_D06347g, YALI0_C22924g, YALI0_C15378g, YALI0_C13970g, YALI0_C13530g, YALI0_B22484g, YALI0_B18788g, YALI0_B16874g, YALI0_A20174g, YALI0_A02288g, YALI0_A00682g, AOX, YALI0_C06391g -> Mixed, incl. RAC1 GTPase cycle, and Serine-type endopeptidase activity
YALI0_E26686g, YALI0_F21362g, YALI0_D27302g, YALI0_D06347g, YALI0_C15378g, YALI0_C13970g, YALI0_A20174g, YALI0_A02288g, YALI0_A00682g, AOX, YALI0_C06391g -> Mostly uncharacterized, incl. Alternative oxidase, and ACT domain
YALI0_D06347g, YALI0_C15378g, YALI0_C13970g, YALI0_A20174g, AOX, YALI0_C06391g -> Mixed, incl. Alternative oxidase, and Calcium ion binding
YALI0_C22924g, YALI0_C13530g, YALI0_B22484g, YALI0_B18788g, YALI0_B16874g -> Mixed, incl. PTK6 Regulates RHO GTPases, RAS GTPase and MAP kinases, and RND2 GTPase cycle
YALI0_F30943g, YALI0_E09372g, YALI0_D22286g, YALI0_D20680g, YALI0_C04114g -> Mixed, incl. Generation of second messenger molecules, and Protein tyrosine phosphatase, catalytic domain
YALI0_F26411g, YALI0_F09834g, YALI0_F02585g, YALI0_E21868g, YALI0_D17204g, YALI0_D09977g, YALI0_D09119g, YALI0_D08976g -> Proteasomal ATPase OB C-terminal domain, and Proteasome regulatory particle, lid subcomplex
YALI0_B23111g, YALI0_E29887g, YALI0_F29249g, YALI0_F19426g, PKAR, YALI0_E32527g, YALI0_E11627g, YALI0_E08756g, YALI0_E01364g, YALI0_D20966g, YALI0_D18018g, YALI0_D13552g, YALI0_C08305g, YALI0_B18759g, YALI0_B16984g, YALI0_A09592g, YALI0_A08041g, GBG_YARLI -> G protein-coupled receptor signaling pathway, and Small GTPase, Ras-type
YALI0_E29887g, YALI0_F19426g, PKAR, YALI0_E32527g, YALI0_E08756g, YALI0_D13552g, YALI0_C08305g, YALI0_B18759g, YALI0_B16984g, YALI0_A09592g, YALI0_A08041g -> Mixed, incl. DARPP-32 events, and Response to hexose
YALI0_E29887g, YALI0_F19426g, YALI0_E08756g, YALI0_D13552g, YALI0_B16984g, YALI0_A09592g -> Response to hexose, and Small GTPase, Ras-type
PKAR, YALI0_E32527g, YALI0_C08305g, YALI0_B18759g, YALI0_A08041g -> DARPP-32 events, and cAMP metabolic process
YALI0_B23111g, YALI0_E11627g, YALI0_E01364g, YALI0_D18018g, GBG_YARLI -> GTPase complex
YALI0_F27049g, YALI0_F13343g, YALI0_F12683g, YALI0_F07601g, YALI0_F00682g, YALI0_E34111g, YALI0_E29557g, YALI0_E19008g, YALI0_E15180g, YALI0_E10043g, YALI0_E03388g, MYO1, YALI0_D11088g, YALI0_D07810g, YALI0_C22253g, YALI0_C22000g, YALI0_C10311g, YALI0_B16324g, FPR1, YALI0_B04488g, CNB1, YALI0_A18381g, YALI0_A03245g -> Mitotic actomyosin contractile ring, and Calcium-mediated signaling
YALI0_F27049g, YALI0_F13343g, YALI0_F12683g, YALI0_F07601g, YALI0_F00682g, YALI0_E34111g, YALI0_E19008g, YALI0_E15180g, YALI0_E10043g, YALI0_E03388g, MYO1, YALI0_C22253g, YALI0_C22000g, FPR1, YALI0_B04488g, CNB1, YALI0_A18381g, YALI0_A03245g -> Mitotic actomyosin contractile ring, and Calcium-mediated signaling
YALI0_F13343g, YALI0_F12683g, YALI0_F07601g, YALI0_E03388g, YALI0_B04488g, YALI0_A18381g -> Myosin II complex, and Actomyosin contractile ring assembly actin filament organization
YALI0_E19008g, YALI0_E10043g, FPR1, CNB1, YALI0_A03245g -> Ca2+ pathway, and Calcineurin activates NFAT
YALI0_F13629g, YALI0_F25443g, YALI0_F18788g, YALI0_F11385g, YALI0_F09746g, YALI0_F08855g, YALI0_F08789g, YALI0_F03542g, YALI0_F00858g, YALI0_E33803g, YALI0_E27632g, YALI0_E27533g, YALI0_E23496g, YALI0_E19228g, YALI0_E15554g, YALI0_E14795g, YALI0_E13750g, YALI0_E08888g, YALI0_E03168g, YALI0_D26213g, YALI0_D22066g, YALI0_D07040g, YALI0_D04785g, SHO1, YALI0_C21582g, YALI0_C21340g, YALI0_C04928g, YALI0_C04158g, YALI0_C03399g, YALI0_B22616g, YALI0_B16962g, YALI0_B15906g, YALI0_B14036g, YALI0_B13178g, YALI0_B11572g, YALI0_B05566g, YALI0_B04290g, YALI0_B02816g, YALI0_A05247g, YALI0_A02090g, YALI0_A00330g, YALI0_B15722g -> Mixed, incl. MAPK cascade, and Protein dephosphorylation
YALI0_F13629g, YALI0_F18788g, YALI0_F11385g, YALI0_F09746g, YALI0_F08855g, YALI0_F08789g, YALI0_F03542g, YALI0_F00858g, YALI0_E33803g, YALI0_E27632g, YALI0_E23496g, YALI0_E19228g, YALI0_E15554g, YALI0_E13750g, YALI0_E08888g, YALI0_E03168g, YALI0_D26213g, YALI0_D04785g, SHO1, YALI0_C21340g, YALI0_C04928g, YALI0_C04158g, YALI0_B16962g, YALI0_B15906g, YALI0_B13178g, YALI0_B11572g, YALI0_B05566g, YALI0_B04290g, YALI0_B02816g, YALI0_A05247g, YALI0_A02090g, YALI0_A00330g, YALI0_B15722g -> Mixed, incl. MAPK cascade, and Phosphorelay signal transduction system
YALI0_F18788g, YALI0_F11385g, YALI0_F09746g, YALI0_F08855g, YALI0_F03542g, YALI0_F00858g, YALI0_E33803g, YALI0_E23496g, YALI0_D26213g, YALI0_C04158g, YALI0_B16962g, YALI0_B13178g, YALI0_B11572g, YALI0_B05566g, YALI0_B04290g, YALI0_B02816g, YALI0_A02090g, YALI0_A00330g -> Mixed, incl. RAF-independent MAPK1/3 activation, and VEGFR2 mediated cell proliferation
YALI0_F18788g, YALI0_F08855g, YALI0_F00858g, YALI0_E33803g, YALI0_E23496g, YALI0_B16962g, YALI0_B13178g, YALI0_B11572g, YALI0_B04290g, YALI0_B02816g, YALI0_A02090g, YALI0_A00330g -> RAF-independent MAPK1/3 activation, and Cell wall integrity MAPK cascade
YALI0_F18788g, YALI0_F08855g, YALI0_F00858g, YALI0_E23496g, YALI0_B13178g, YALI0_B02816g, YALI0_A02090g -> Cell wall integrity MAPK cascade, and Myogenesis
